Organism: Malikia granosa. Proteins placed by automatic annotation (unreviewed entries).

Sub-pathway: chorismate from D-erythrose 4-phosphate and phosphoenolpyruvate
Step 1 of 7: 3-deoxy-7-phosphoheptulonate synthase (EC 2.5.1.54). Genes: C6P64_17250 (A0A2S9K0E5), C6P64_03075 (A0A2S9K865)
  D-erythrose 4-phosphate + phosphoenolpyruvate + H2O = 7-phospho-2-dehydro-3-deoxy-D-arabino-heptonate + phosphate [RHEA:14717]
Step 2 of 7: 3-dehydroquinate synthase (EC 4.2.3.4). Genes: aroB (C6P64_01850, A0A2S9K8W0)
  7-phospho-2-dehydro-3-deoxy-D-arabino-heptonate = 3-dehydroquinate + phosphate [RHEA:21968]
Step 3 of 7: 3-dehydroquinate dehydratase (EC 4.2.1.10). Genes: aroQ (C6P64_03510, A0A2S9K7I2)
  3-dehydroquinate = 3-dehydroshikimate + H2O [RHEA:21096]
Step 4 of 7: shikimate dehydrogenase (NADP(+)) (EC 1.1.1.25). Genes: aroE (C6P64_05345, A0A2S9K722)
  shikimate + NADP(+) = 3-dehydroshikimate + NADPH + H(+) [RHEA:17737]
Step 5 of 7: shikimate kinase (EC 2.7.1.71). Genes: aroK (C6P64_01845, A0A2S9K8Y4)
  shikimate + ATP = 3-phosphoshikimate + ADP + H(+) [RHEA:13121]
Step 6 of 7: 3-phosphoshikimate 1-carboxyvinyltransferase (EC 2.5.1.19). Genes: aroA (C6P64_02665, A0A2S9K8F1)
  3-phosphoshikimate + phosphoenolpyruvate = 5-O-(1-carboxyvinyl)-3-phosphoshikimate + phosphate [RHEA:21256]
Step 7 of 7: chorismate synthase (EC 4.2.3.5). Genes: aroC (C6P64_05335, A0A2S9K763)
  5-O-(1-carboxyvinyl)-3-phosphoshikimate = chorismate + phosphate [RHEA:21020]

Pathway: chorismate biosynthesis (metabolic intermediate biosynthesis) in Malikia granosa.
